A KEGG organism pathway
Organism: Parastagonospora nodorum (Eukaryotes > Fungi > Ascomycetes > Dothideomycetes)
Derived from the reference map by orthology, which does not show that the pathway is active here.

[Genes]
SNOG_04460: hypothetical protein [K03660; EC 3.2.2.-, 4.2.99.18]
SNOG_10561 (SNOG_10562): hypothetical protein [K10773; EC 3.2.2.-, 4.2.99.18]
SNOG_11991: hypothetical protein [K03648; EC 3.2.2.27]
SNOG_05954: hypothetical protein [K03575; EC 3.2.2.31]
SNOG_14120: hypothetical protein [K20813; EC 3.2.2.29]
SNOG_15845: hypothetical protein [K10771; EC 3.1.11.2]
SNOG_05363: hypothetical protein [K08073; EC 3.1.3.32, 2.7.1.78]
SNOG_13643: hypothetical protein [K10862; EC 3.1.4.-]
SNOG_02255: hypothetical protein [K10798; EC 2.4.2.-]
SNOG_10141: hypothetical protein [K10863; EC 3.6.1.70, 3.6.1.71, 3.6.1.72]
SNOG_10489 (SNOG_10490): hypothetical protein [K02332; EC 2.7.7.7]
SNOG_10753: hypothetical protein [K02327; EC 2.7.7.7]
SNOG_03956: hypothetical protein [K02328]
SNOG_08975: hypothetical protein [K03504]
SNOG_14048: hypothetical protein [K03505]
SNOG_11951: hypothetical protein [K02324; EC 2.7.7.7]
SNOG_09531: hypothetical protein [K02325; EC 2.7.7.7]
SNOG_04135: hypothetical protein [K04802]
SNOG_07641 (SNOG_07642): hypothetical protein [K10754]
SNOG_01804: hypothetical protein [K10755]
SNOG_16470: hypothetical protein [K10756]
SNOG_07660: hypothetical protein [K10756]
SNOG_02751: hypothetical protein [K04799; EC 3.1.-.-]
SNOG_06939 (SNOG_06940): hypothetical protein [K10747; EC 6.5.1.1, 6.5.1.6, 6.5.1.7]
SNOG_05322: hypothetical protein [K01247; EC 3.2.2.21]

The pathway described above: Base excision repair - Parastagonospora nodorum
KEGG pathway pno03410
Class: Genetic Information Processing > Replication and repair
